Tetrahydrofolate biosynthesis in Micromonospora zingiberis

Class: Cofactor biosynthesis. Proteins placed by automatic annotation (unreviewed entries).

Sub-pathway: 2-amino-4-hydroxy-6-hydroxymethyl-7,8-dihydropteridine diphosphate from 7,8-dihydroneopterin triphosphate
Step 3 of 4: dihydroneopterin aldolase (EC 4.1.2.25). Genes: folB (E0H26_05920, A0A4R0GSV3)
  7,8-dihydroneopterin = 6-hydroxymethyl-7,8-dihydropterin + glycolaldehyde [RHEA:10540]
Step 4 of 4: 2-amino-4-hydroxy-6-hydroxymethyldihydropteridine diphosphokinase (EC 2.7.6.3). Genes: folK (E0H26_05925, A0A4R0GN46)
  6-hydroxymethyl-7,8-dihydropterin + ATP = (7,8-dihydropterin-6-yl)methyl diphosphate + AMP + H(+) [RHEA:11412]

Not placed at a step:
Other members. Genes: folP (E0H26_03690, A0A4R0GV77)
